Clusters of the STRING functional association network
Organism: Juglans regia

Mixed, incl. Vernalization response, and Shikimate dehydrogenase family: LOC108988894, LOC108990792, LOC108997312, LOC108998825, LOC108999438, LOC109003822, LOC109017306
Mixed, incl. Methyltransferase domain, and Surfeit locus protein 2 (SURF2): LOC108985007, LOC108989382, LOC109005117, LOC109005825, LOC109007986, LOC109008402, LOC109008657, LOC109014342, LOC109014361, LOC109016328
Mixed, incl. 3-phosphoshikimate 1-carboxyvinyltransferase activity, and Methyltransferase domain: LOC108989382, LOC109005825, LOC109007986, LOC109008657, LOC109016328
Dehydration-responsive element-binding protein 1A-I, and RING finger protein Unkempt-like: LOC108979702, LOC108981448, LOC108998614, LOC109001542, LOC109016661, cbf
Mixed, incl. Transcription corepressor activity, and PHD - plant homeodomain finger protein: LOC108979578, LOC108980456, LOC108981854, LOC108982674, LOC108983547, LOC108984007, LOC108985962, LOC108986502, LOC108986580, LOC108987507, LOC108990243, LOC108994668, LOC108994694, LOC108994982, LOC108995043, LOC108996278, LOC108998005, LOC109003198, LOC109005270, LOC109006829, LOC109007626, LOC109008048, LOC109008050, LOC109008086, LOC109009747, LOC109011069, LOC109011689, LOC109014407, LOC109020822, LOC109021725
Mixed, incl. PHD - plant homeodomain finger protein, and Bromodomain extra-terminal - transcription regulation: LOC108979578, LOC108980456, LOC108981854, LOC108985962, LOC108986502, LOC108986580, LOC108994694, LOC108995043, LOC109005270, LOC109007626, LOC109008048, LOC109008050, LOC109014407, LOC109021725
Mixed, incl. Methyl-CpG-binding domain-containing protein 13-like, and Uncharacterized protein At4g22758-like: LOC108980456, LOC108981854, LOC108985962, LOC108986580, LOC108995043, LOC109005270, LOC109007626
PHD - plant homeodomain finger protein, and Protein storage vacuole: LOC108986502, LOC108994694, LOC109008048, LOC109008050, LOC109014407
Mostly uncharacterized, incl. Adenosine catabolic process, and Sigma-54 interaction domain, ATP-binding site 1: LOC108982674, LOC108983547, LOC108984007, LOC108987507, LOC108994668, LOC108994982, LOC108996278, LOC108998005, LOC109003198, LOC109006829, LOC109008086, LOC109009747
Mixed, incl. Negative regulation of endocytosis, and Transcription corepressor activity: LOC108982674, LOC108996278, LOC109003198, LOC109006829, LOC109008086, LOC109009747
RING domain-containing protein NIP1/2-like, and RING finger protein Unkempt-like: LOC108995264, LOC108997639, LOC109003766, LOC109007162, LOC109008736
Glycosyl transferase CAP10 domain, and UV-B-induced protein At3g17800-like: LOC108982995, LOC108996376, LOC109002186, LOC109004514, LOC109012457
FBD domain, and Mitochondrial termination factor repeats: LOC108980329, LOC108985691, LOC108990187, LOC109010963, LOC109011686
Mixed, incl. Domain X, and DNA repair RAD52-like protein: LOC108990294, LOC108994205, LOC108996256, LOC108997063, LOC108998568, LOC108998861, LOC108999187, LOC109007869, LOC109008042, LOC109008304, LOC109021459
Domain X, and RNA splicing, via endonucleolytic cleavage and ligation: LOC108994205, LOC108996256, LOC108998568, LOC108999187, LOC109008042
KH domain, and Positive regulation of tetrapyrrole metabolic process: LOC108981064, LOC108985049, LOC108988405, LOC108997527, LOC109000209, LOC109001686, LOC109012691
Mixed, incl. Protein of unknown function (DUF3339), and Nucleotide-diphospho-sugar transferase: LOC108979317, LOC108980019, LOC108980259, LOC108980540, LOC108981816, LOC108981969, LOC108982919, LOC108983036, LOC108983402, LOC108985836, LOC108985912, LOC108986003, LOC108986050, LOC108986657, LOC108987074, LOC108987073, LOC108989010, LOC108991685, LOC108992958, LOC108993720, LOC108994288, LOC108995184, LOC108995951, LOC108997592, LOC108998528, LOC108998925, LOC108998941, LOC108999404, LOC109002512, LOC109003201, LOC109004403, LOC109004460, LOC109005642, LOC109005646, LOC109006898, LOC109007031, LOC109010254, LOC109011041, LOC109012068, LOC109013358, LOC109013582, LOC109014506, LOC109014789, LOC109015097, LOC109015119, LOC109015350, LOC109015704, LOC109016823, LOC109017217, LOC109017398, LOC109018897, LOC109019041, LOC109021210, LOC109021263, LOC109021410, LOC109021821, LOC109022009
Mixed, incl. Protein of unknown function (DUF3339), and Nucleotide-diphospho-sugar transferase: LOC108979317, LOC108980019, LOC108980540, LOC108981816, LOC108981969, LOC108982919, LOC108983036, LOC108983402, LOC108985836, LOC108985912, LOC108986003, LOC108986050, LOC108986657, LOC108987074, LOC108987073, LOC108989010, LOC108992958, LOC108993720, LOC108994288, LOC108995184, LOC108995951, LOC108997592, LOC108998528, LOC108998925, LOC108999404, LOC109002512, LOC109003201, LOC109004460, LOC109005642, LOC109006898, LOC109007031, LOC109010254, LOC109011041, LOC109012068, LOC109013358, LOC109013582, LOC109014506, LOC109014789, LOC109015097, LOC109015119, LOC109015350, LOC109015704, LOC109016823, LOC109017217, LOC109017398, LOC109018897, LOC109021210, LOC109021263, LOC109021821, LOC109022009
Mixed, incl. Protein of unknown function (DUF3339), and Positive regulation of long-day photoperiodism, flowering: LOC108979317, LOC108980019, LOC108981816, LOC108982919, LOC108983036, LOC108983402, LOC108985836, LOC108985912, LOC108986003, LOC108986050, LOC108986657, LOC108987074, LOC108987073, LOC108989010, LOC108992958, LOC108993720, LOC108994288, LOC108995184, LOC108995951, LOC108997592, LOC108998528, LOC108998925, LOC109002512, LOC109005642, LOC109007031, LOC109010254, LOC109011041, LOC109012068, LOC109013358, LOC109013582, LOC109014506, LOC109014789, LOC109015097, LOC109015119, LOC109015350, LOC109015704, LOC109016823, LOC109017217, LOC109017398, LOC109018897, LOC109021210, LOC109021263, LOC109022009
Mixed, incl. Protein of unknown function (DUF3339), and Positive regulation of long-day photoperiodism, flowering: LOC108979317, LOC108980019, LOC108981816, LOC108982919, LOC108983036, LOC108983402, LOC108985836, LOC108986050, LOC108986657, LOC108987074, LOC108987073, LOC108989010, LOC108992958, LOC108993720, LOC108994288, LOC108995184, LOC108995951, LOC108997592, LOC108998528, LOC108998925, LOC109002512, LOC109005642, LOC109007031, LOC109010254, LOC109012068, LOC109013358, LOC109014506, LOC109014789, LOC109015097, LOC109015119, LOC109015704, LOC109016823, LOC109017217, LOC109017398, LOC109018897, LOC109021210, LOC109021263
Mixed, incl. Protein of unknown function (DUF3339), and Nucleotide-diphospho-sugar transferase: LOC108981816, LOC108982919, LOC108983036, LOC108983402, LOC108985836, LOC108986050, LOC108986657, LOC108987074, LOC108987073, LOC108989010, LOC108994288, LOC108995951, LOC108997592, LOC108998528, LOC108998925, LOC109002512, LOC109010254, LOC109012068, LOC109013358, LOC109014506, LOC109014789, LOC109015097, LOC109015704, LOC109016823, LOC109017217, LOC109017398, LOC109018897, LOC109021210
Mixed, incl. Protein of unknown function (DUF3339), and Nucleotide-diphospho-sugar transferase: LOC108981816, LOC108982919, LOC108983036, LOC108985836, LOC108986657, LOC108987074, LOC108989010, LOC108997592, LOC108998925, LOC109010254, LOC109012068, LOC109013358, LOC109014789, LOC109015097, LOC109015704, LOC109016823, LOC109017217, LOC109017398, LOC109018897
Mixed, incl. Protein of unknown function (DUF3339), and jmjN domain: LOC108987074, LOC108997592, LOC108998925, LOC109010254, LOC109012068, LOC109013358, LOC109014789, LOC109015704, LOC109016823, LOC109017398
Mixed, incl. jmjN domain, and Protein of unknown function DUF3339: LOC108987074, LOC108997592, LOC109010254, LOC109013358, LOC109017398
Mixed, incl. Transcriptional activator, and Protein of unknown function DUF3339: LOC108983036, LOC108985836, LOC108986657, LOC108989010, LOC109015097, LOC109018897
Mixed, incl. CRIB domain-containing protein RIC1-like, and LysM domain: LOC108983402, LOC108994288, LOC108995951, LOC108998528, LOC109014506
Mixed, incl. Putative nucleotide-diphospho-sugar transferase At1g28695/At4g15970-like, and Positive regulation of long-day photoperiodism, flowering: LOC108979317, LOC109005642, LOC109007031, LOC109015119, LOC109021263
Mixed, incl. P21-Rho-binding domain, and LysM domain: LOC108985912, LOC108986003, LOC109011041, LOC109013582, LOC109015350, LOC109022009
Mixed, incl. Endoplasmic reticulum vesicle transporter, and Ferrous iron transport protein B: LOC108982283, LOC108983114, LOC108983708, LOC108985391, LOC108988892, LOC108991366, LOC108994718, LOC108996312, LOC108997234, LOC108998714, LOC108998724, LOC109000411, LOC109000748, LOC109000976, LOC109001521, LOC109002068, LOC109003244, LOC109003827, LOC109009592, LOC109009597, LOC109009883
Mixed, incl. Peptidase M8, leishmanolysin, and Transcription factor VOZ1/VOZ2: LOC108983283, LOC108988633, LOC109015096, LOC109017191, LOC109022006
Endoplasmic reticulum vesicle transporter, and KH-domain-like of EngA bacterial GTPase enzymes, C-terminal: LOC108983708, LOC108985391, LOC108996312, LOC108997234, LOC108998714, LOC108998724, LOC109000748, LOC109002068, LOC109003244, LOC109003827
Mixed, incl. Carotene 7,8-desaturase activity, and CorA-like Mg2+ transporter protein: LOC108981466, LOC108982704, LOC108993862, LOC108995661, LOC108995714, LOC109011239
Ferrous iron transport protein B, and Endoplasmic reticulum vesicle transporter: LOC108985391, LOC108996312, LOC108997234, LOC109000748, LOC109002068
Transcriptional activator, and Plastocyanin-like domain: LOC108992891, LOC109008764, LOC109012415, LOC109015383, LOC109021778
Mixed, incl. Factor of DNA methylation 1-5/IDN2, and Protein of unknown function (DUF3339): LOC108986361, LOC108996742, LOC108998576, LOC109005645, LOC109013510, LOC109016289, LOC109016421
Mixed, incl. Myeloid leukemia factor, and Mitochondrion targeting sequence binding: LOC108991289, LOC108992923, LOC108998520, LOC109008352, LOC109019883, LOC109022094
Mixed, incl. Wound-induced protein 1/12, subgroup, and P21-Rho-binding domain: LOC108980113, LOC108980847, LOC108981036, LOC108982196, LOC108983232, LOC108986630, LOC108994343, LOC108997480, LOC109004082, LOC109004190, LOC109004755, LOC109004909, LOC109008569, LOC109009534, LOC109012472, LOC109012578, LOC109014703
Mixed, incl. Wound-induced protein 1/12, subgroup, and XH domain: LOC108980847, LOC108981036, LOC108982196, LOC108983232, LOC108997480, LOC109004190, LOC109004755, LOC109008569, LOC109012472, LOC109014703
Mixed, incl. Wound-induced protein 1/12, subgroup, and Protein ROH1-like: LOC108980847, LOC108981036, LOC108997480, LOC109004190, LOC109004755
Mostly uncharacterized, incl. Zinc finger, ZZ type, and Protein BPS1: LOC108982500, LOC108983253, LOC108987546, LOC108988365, LOC108991391, LOC108996866, LOC108997392, LOC108998367, LOC109001366, LOC109002680, LOC109003874, LOC109003916, LOC109010705, LOC109010832, LOC109013407, LOC109014858, LOC109017722
